Clusters of the STRING functional association network
Organism: Phoenix dactylifera

Mixed, incl. Isochorismatase family, and Short chain dehydrogenase: LOC103702554, LOC103711987, LOC103717041, LOC103701414, LOC103710518
KR domain, and Lactose catabolic process: LOC103698030, LOC103700714, LOC103706421, LOC103708384, LOC103712044, LOC103715682, LOC103716435, LOC103720253, LOC103721517, LOC103722197, LOC103723725, LOC103702212, LOC103712117
Mixed, incl. Lactose catabolic process, and Oleamide hydrolase activity: LOC103700714, LOC103706421, LOC103708384, LOC103712044, LOC103716435, LOC103720253, LOC103721517
Mixed, incl. Chlorophyllide a oxygenase [overall] activity, and Tryptophan catabolism: LOC103701999, LOC103705525, LOC103706587, LOC103707410, LOC103708811, LOC103712123, LOC103713602, LOC103718430, LOC103718666, LOC103720701, LOC103722136, LOC103723821, LOC108511897, LOC103723604, LOC103695981, LOC103701712, LOC103704768, LOC103717633, LOC103719582, LOC103720832
Mixed, incl. Chlorophyllide a oxygenase [overall] activity, and Tryptophan catabolism: LOC103701999, LOC103706587, LOC103707410, LOC103708811, LOC103712123, LOC103713602, LOC103718666, LOC103720701, LOC103723821, LOC108511897, LOC103695981, LOC103704768, LOC103717633, LOC103719582, LOC103720832
Chlorophyllide a oxygenase [overall] activity, and 2Fe-2S iron-sulfur cluster binding domain: LOC103701999, LOC103706587, LOC103707410, LOC103712123, LOC103713602, LOC103720701, LOC103723821, LOC108511897, LOC103704768, LOC103717633
Pheophorbide a oxygenase, and Oxidoreductase activity, acting on other nitrogenous compounds as donors, with NAD or NADP as acceptor: LOC103701999, LOC103706587, LOC103707410, LOC103723821, LOC103704768
Zinc-binding dehydrogenase, and Alcohol dehydrogenase GroES-like domain: LOC103696449, LOC103705517, LOC103709403, LOC103709721, LOC103710611
Mixed, incl. Zinc-binding dehydrogenase, and Pyruvate decarboxylase activity: LOC103695723, LOC103695777, LOC103695776, LOC103696769, LOC103699316, LOC103699386, LOC103699526, LOC103699600, LOC103699703, LOC103699862, LOC103700496, LOC103701342, LOC103701673, LOC103703952, LOC103704852, LOC103706806, LOC103711034, LOC103711045, ADH, LOC103711203, LOC103711699, LOC103712466, LOC103713200, LOC103713788, LOC103714328, LOC103714379, LOC103714380, LOC103714517, LOC103716780, LOC103716765, LOC103717123, LOC103717164, LOC103717967, LOC103718173, LOC103718720, LOC103719585, LOC103720649, LOC103721749, LOC103722920, LOC103723340, LOC103697658, LOC108511273, LOC103711965, LOC103721088, LOC103723752, LOC103723640, LOC103696711, LOC103697990, LOC103718677, LOC103721082
Mixed, incl. Zinc-binding dehydrogenase, and Pyruvate decarboxylase activity: LOC103695723, LOC103695777, LOC103695776, LOC103699316, LOC103699600, LOC103699703, LOC103699862, LOC103700496, LOC103701342, LOC103701673, LOC103703952, LOC103704852, LOC103711034, LOC103711045, ADH, LOC103711203, LOC103711699, LOC103712466, LOC103713200, LOC103713788, LOC103714328, LOC103714379, LOC103714380, LOC103714517, LOC103716780, LOC103716765, LOC103717123, LOC103717967, LOC103718173, LOC103718720, LOC103719585, LOC103720649, LOC103721749, LOC103722920, LOC103723340, LOC103697658, LOC108511273, LOC103711965, LOC103721088, LOC103723752, LOC103723640, LOC103696711, LOC103697990, LOC103718677, LOC103721082
Zinc-binding dehydrogenase, and Pyruvate decarboxylase activity: LOC103695777, LOC103695776, LOC103699316, LOC103699600, LOC103699703, LOC103699862, LOC103700496, LOC103701342, LOC103703952, LOC103704852, LOC103711034, LOC103711045, ADH, LOC103711699, LOC103712466, LOC103713788, LOC103714379, LOC103714380, LOC103716780, LOC103716765, LOC103717123, LOC103717967, LOC103718173, LOC103718720, LOC103722920, LOC103723340, LOC103697658, LOC103711965, LOC103721088, LOC103723752, LOC103723640, LOC103696711, LOC103697990, LOC103721082
Mixed, incl. Formaldehyde catabolic process, and Pyruvate decarboxylase activity: LOC103695777, LOC103695776, LOC103701342, LOC103704852, LOC103711045, ADH, LOC103711699, LOC103712466, LOC103714379, LOC103714380, LOC103716780, LOC103716765, LOC103717123, LOC103717967, LOC103718173, LOC103718720, LOC103722920, LOC103723340, LOC103723752, LOC103696711, LOC103697990
Formaldehyde catabolic process, and Alcohol dehydrogenase (NADP+) activity: LOC103695777, LOC103701342, ADH, LOC103711699, LOC103712466, LOC103714379, LOC103714380, LOC103716780, LOC103716765, LOC103717123, LOC103717967, LOC103718173, LOC103722920, LOC103723752, LOC103696711, LOC103697990
Translationally controlled tumour protein, and Eukaryotic Translation Elongation: LOC103699073, LOC103707244, LOC103711320, LOC103717659, LOC103722852, LOC103723471
Alcohol dehydrogenase (NADP+) activity, and Formaldehyde catabolic process: LOC103695777, LOC103701342, LOC103712466, LOC103714379, LOC103714380, LOC103716780, LOC103716765, LOC103717123, LOC103722920, LOC103696711, LOC103697990
Alcohol dehydrogenase (NADP+) activity: LOC103714379, LOC103714380, LOC103716780, LOC103716765, LOC103697990
Sinapyl alcohol dehydrogenase activity, and Pyruvate decarboxylase activity: LOC103699316, LOC103699600, LOC103699703, LOC103699862, LOC103700496, LOC103711034, LOC103713788, LOC103711965, LOC103721088, LOC103723640
Pyruvate decarboxylase activity, and Isocitrate lyase family: LOC103699316, LOC103699600, LOC103699703, LOC103711034, LOC103721088
Mixed, incl. Fructose metabolism, and glyceraldehyde-3-phosphate dehydrogenase (NAD+) (non-phosphorylating) activity: LOC103695723, LOC103701673, LOC103711203, LOC103713200, LOC103714328, LOC103714517, LOC103719585, LOC103720649, LOC103721749, LOC108511273, LOC103718677
Mixed, incl. glyceraldehyde-3-phosphate dehydrogenase (NAD+) (non-phosphorylating) activity, and Proline catabolic process: LOC103695723, LOC103701673, LOC103714517, LOC103720649, LOC103721749, LOC103718677
Ethanol oxidation, and Midbody: LOC103696769, LOC103699386, LOC103699526, LOC103706806, LOC103717164
KR domain, and CRAL/TRIO, N-terminal domain: LOC103695766, LOC103707701, LOC103710888, LOC103721501, LOC103722311
Mixed, incl. Zinc-ribbon, and Short chain dehydrogenase: LOC103699077, LOC103699789, LOC103703752, LOC103699859, LOC103709306, LOC103717825
Carbonic anhydrase, and Phosphoenolpyruvate carboxylase activity: LOC103695441, LOC103701293, LOC103701986, LOC103709459, LOC103710007, LOC103719435, LOC103723066, LOC103715836
Mixed, incl. Riboflavin metabolism, and Pyridine nucleotide metabolic process: LOC103695783, LOC103696140, LOC103697141, LOC103701247, LOC103701357, LOC103701355, LOC103701662, LOC103701642, LOC103701681, LOC103701963, LOC103701966, LOC103702553, LOC103702551, LOC103702887, LOC103703515, LOC103703798, LOC103704376, LOC103704770, LOC103705345, LOC103705545, LOC103705812, LOC103705935, LOC103706771, LOC103708113, LOC103708543, LOC103708952, LOC103710948, LOC103711104, LOC103711854, LOC103713258, LOC103714311, LOC103715167, LOC103715332, LOC103715390, LOC103715749, LOC103716121, LOC103717950, LOC103717961, LOC103718728, LOC103718953, LOC103720103, LOC103720125, LOC103720001, LOC103720322, LOC103721445, LOC103722104, LOC103722147, LOC103723337, LOC103723373, LOC103724324, LOC103722161, LOC103723649, LOC113461284, LOC113461530, LOC103707307, LOC103715671, LOC103716370, LOC103714736, LOC103721032
Mixed, incl. Riboflavin metabolism, and Adenosine deaminase activity: LOC103696140, LOC103697141, LOC103701642, LOC103701681, LOC103701963, LOC103701966, LOC103702551, LOC103702887, LOC103703515, LOC103704770, LOC103705345, LOC103705545, LOC103705812, LOC103705935, LOC103706771, LOC103708113, LOC103708543, LOC103710948, LOC103711104, LOC103713258, LOC103714311, LOC103715332, LOC103715390, LOC103715749, LOC103717961, LOC103718728, LOC103718953, LOC103720103, LOC103720125, LOC103720001, LOC103720322, LOC103721445, LOC103722147, LOC103723337, LOC103723373, LOC103724324, LOC103723649, LOC113461284, LOC113461530, LOC103707307, LOC103715671, LOC103716370, LOC103721032
Riboflavin metabolism: LOC103696140, LOC103702887, LOC103705345, LOC103705545, LOC103705812, LOC103705935, LOC103708543, LOC103711104, LOC103713258, LOC103715390, LOC103717961, LOC103718728, LOC103718953, LOC103720103, LOC103722147, LOC103723373, LOC103724324, LOC103723649, LOC103707307
Riboflavin metabolism: LOC103702887, LOC103705812, LOC103708543, LOC103711104, LOC103713258, LOC103717961, LOC103720103, LOC103722147, LOC103723373, LOC103724324, LOC103723649, LOC103707307
FMN adenylyltransferase activity, and Nudix N-terminal: LOC103702887, LOC103708543, LOC103717961, LOC103720103, LOC103724324, LOC103707307
Riboflavin metabolic process: LOC103696140, LOC103705345, LOC103705935, LOC103715390, LOC103718728, LOC103718953
Mixed, incl. Adenosine deaminase activity, and Inosine metabolic process: LOC103701681, LOC103701963, LOC103701966, LOC103702551, LOC103704770, LOC103706771, LOC103708113, LOC103710948, LOC103715332, LOC103715749, LOC103720125, LOC103720322, LOC113461284, LOC113461530, LOC103715671, LOC103716370, LOC103721032
Adenosine deaminase activity, and Inosine metabolic process: LOC103701681, LOC103701963, LOC103704770, LOC103708113, LOC103710948, LOC103715332, LOC103720125, LOC103720322, LOC113461530, LOC103716370, LOC103721032
Inosine metabolic process, and Pyrimidine catabolism: LOC103704770, LOC103708113, LOC103710948, LOC103715332, LOC113461530, LOC103721032
Nicotinate and nicotinamide metabolism: LOC103695783, LOC103701247, LOC103701357, LOC103701355, LOC103701662, LOC103702553, LOC103703798, LOC103704376, LOC103708952, LOC103711854, LOC103715167, LOC103717950, LOC103714736
ATP-NAD kinase N-terminal domain, and Nicotinamide-nucleotide adenylyltransferase activity: LOC103701357, LOC103701355, LOC103701662, LOC103708952, LOC103711854, LOC103715167
Nicotinate-nucleotide diphosphorylase (carboxylating) activity, and NAD+ diphosphatase activity: LOC103695783, LOC103701247, LOC103703798, LOC103704376, LOC103717950, LOC103714736
Coenzyme A biosynthetic process, and Pantothenate metabolic process: LOC103696498, LOC103696500, LOC103702000, LOC103705979, LOC103706819, LOC103710885, LOC103711528, LOC103711609, LOC103711539, LOC103711826, LOC103715106, LOC103715234, LOC103718622, LOC103719623, LOC103720286, LOC103712556
Coenzyme A biosynthetic process: LOC103702000, LOC103706819, LOC103711528, LOC103711609, LOC103715234, LOC103720286
Pantothenate metabolic process: LOC103696498, LOC103696500, LOC103710885, LOC103719623, LOC103712556
Polyamine metabolic process, and C-5 methylation of cytosine: LOC103696899, LOC103696987, LOC103697802, LOC103698613, LOC103698739, LOC103699172, LOC103699314, LOC103699301, LOC103699619, LOC103701059, LOC103701045, LOC103702966, LOC103703721, LOC103704271, LOC103704353, LOC103704892, LOC103705589, LOC103707525, LOC103707986, LOC103709165, LOC103709553, LOC103709801, LOC103709904, LOC103710458, LOC103712941, LOC103713355, LOC103716455, LOC103716367, LOC103717571, LOC103717719, LOC103717610, LOC103718498, LOC103718770, LOC103718872, LOC103719507, LOC103720339, LOC103723001, LOC103722885, LOC103723706, LOC103705463, LOC103718772, LOC103724247, LOC103701344, LOC103699682, LOC103710739, LOC103720711, LOC103717768, LOC103722414
